Osmoregulated periplasmic glucan (OPG) biosynthesis in Tardibacter chloracetimidivorans

Class: Glycan metabolism. Proteins placed by automatic annotation (unreviewed entries).

Other members. Genes: BSL82_02485 (A0A1L3ZRR1)
